MapMan bin: Multi-process regulation > calcium-dependent signalling > calcium sensor and kinase (CPK)
Species: Cucumis sativus L.
Database: MapMan bin assignment (PLAZA 5.0)
Identifier: 27.7.4
Parent bin: Multi-process regulation > calcium-dependent signalling

Genes assigned to this bin (17):
CsaV3_1G008000, CsaV3_1G042850, CsaV3_2G019610, CsaV3_3G005100, CsaV3_3G033720, CsaV3_3G038220, CsaV3_3G046100, CsaV3_4G002860, CsaV3_4G006200, CsaV3_4G011890, CsaV3_5G035130, CsaV3_6G038920, CsaV3_6G039330, CsaV3_6G047100, CsaV3_6G049070, CsaV3_7G001990, CsaV3_7G023780
